One subsystem of EMBL GEMs Thiocapsa marina 5811, a genome-scale metabolic model of Thiocapsa marina 5811: 10 reactions and 8 genes.
The model file names no subsystems; reactions are grouped by the subsystem or pathway that their identifiers have in BiGG, VMH, KEGG or MetaCyc, so a group may be only a fragment of its pathway.

1. Glucose 6-phosphate dehydrogenase, EC 1.1.1.49
   D-Glucose 6-phosphate + NADP+ ⇌ 6-phospho-D-glucono-1,5-lactone + H+ + NADPH  (cytosol)
   Genes: WP_007193053.1 or WP_007195040.1

2. 6-phosphogluconolactonase, EC 3.1.1.31
   6-phospho-D-glucono-1,5-lactone + H2O → 6-Phospho-D-gluconate + H+  (cytosol)
   Genes: WP_007195016.1

3. Phosphogluconate dehydrogenase, EC 1.1.1.44
   6-Phospho-D-gluconate + NADP+ → CO2 + NADPH + D-Ribulose 5-phosphate  (cytosol)
   Genes: WP_007194635.1

4. Ribulose 5-phosphate 3-epimerase, EC 5.1.3.1
   D-Ribulose 5-phosphate ⇌ D-Xylulose 5-phosphate  (cytosol)
   Genes: WP_007192313.1

5. Transketolase, EC 2.2.1.1
   Alpha-D-Ribose 5-phosphate + D-Xylulose 5-phosphate ⇌ Glyceraldehyde 3-phosphate + Sedoheptulose 7-phosphate  (cytosol)
   Genes: WP_007192124.1

6. Transaldolase, EC 2.2.1.2
   Glyceraldehyde 3-phosphate + Sedoheptulose 7-phosphate ⇌ D-Erythrose 4-phosphate + D-Fructose 6-phosphate  (cytosol)
   Genes: WP_007191854.1

7. Transketolase, EC 2.2.1.1
   D-Erythrose 4-phosphate + D-Xylulose 5-phosphate ⇌ D-Fructose 6-phosphate + Glyceraldehyde 3-phosphate  (cytosol)
   Genes: WP_007192124.1

8. Ribose-5-phosphate isomerase, EC 5.3.1.6
   Alpha-D-Ribose 5-phosphate ⇌ D-Ribulose 5-phosphate  (cytosol)
   Genes: WP_007192295.1

9. Glucose 6 phosphate isomerase, EC 5.3.1.9
   D-Glucose 6-phosphate ⇌ Beta D glucose 6 phosphate  (cytosol)

10. Beta-D-Glucose-6-phosphate NADP+ 1-oxoreductase, EC 1.1.1.49
   NADP+ + Beta D glucose 6 phosphate → 6-phospho-D-glucono-1,5-lactone + H+ + NADPH  (cytosol)
   Genes: WP_007195040.1

Genes: WP_007195040.1, WP_007193053.1, WP_007194635.1, WP_007195016.1, WP_007192313.1, WP_007192295.1, WP_007191854.1, WP_007192124.1

Subsystem: Pentose phosphate pathway